ATP-dependent chromatin remodeling - Pestalotiopsis fici
KEGG pathway pfy03082
Organism: Pestalotiopsis fici (Eukaryotes > Fungi > Ascomycetes > Sordariomycetes)
Derived from the reference map by orthology, which does not show that the pathway is active here.
Class: Genetic Information Processing > Chromosome

[Genes]
- PFICI_06072: ISWI chromatin-remodeling complex ATPase ISW2 [K11654; EC 5.6.2.-]
- PFICI_10711: Histone acetyltransferase type B subunit 2 [K10752]
- PFICI_13027: hypothetical protein [K11643; EC 5.6.2.-]
- PFICI_13548: hypothetical protein [K06067; EC 3.5.1.98]
- PFICI_07528: hypothetical protein [K11648]
- PFICI_05621: hypothetical protein [K11649]
- PFICI_09028: hypothetical protein [K11650]
- PFICI_07386: DNA helicase INO80 [K11665; EC 5.6.2.-]
- PFICI_05723: hypothetical protein [K11667]
- PFICI_03542: hypothetical protein [K05610; EC 3.4.19.12]
- PFICI_08054: hypothetical protein [K05610; EC 3.4.19.12]
- PFICI_11444: RuvB-like helicase 1 [K04499; EC 5.6.2.4]
- PFICI_14921: RuvB-like helicase 2 [K11338; EC 5.6.2.3]
- PFICI_05722: hypothetical protein [K11672]
- PFICI_11512: hypothetical protein [K11673]
- PFICI_07408: hypothetical protein [K11675]
- PFICI_09310: hypothetical protein [K11676]
- PFICI_12448: hypothetical protein [K03140]
- PFICI_12658: hypothetical protein [K11680]
- PFICI_06928: Actin-related protein 4 [K11400]
- PFICI_02005: Helicase SWR1 [K11661; EC 5.6.2.-]
- PFICI_06035: hypothetical protein [K11324]
- PFICI_03737: hypothetical protein [K11341]
- PFICI_03752: hypothetical protein [K11664]
- PFICI_03492: Histone H2A [K11251]
- PFICI_03701: Histone H2A.Z [K11251]
- PFICI_15256: Actin-like protein arp-6 [K11662]
- PFICI_02006: hypothetical protein [K11663]
- PFICI_10950: hypothetical protein [K08874]
- PFICI_08532: hypothetical protein [K11339]
- PFICI_04399: hypothetical protein [K11343]
- PFICI_10938: hypothetical protein [K11322]
- PFICI_01399: hypothetical protein [K11344]
- PFICI_12848: Histone acetyltransferase esa-1 [K11304; EC 2.3.1.48]
